Protein biosynthesis > translation initiation
Populus trichocarpa, MapMan bin assignment (PLAZA 5.0)

Identifier: 17.4
Parent bin: Protein biosynthesis
Child terms with annotated genes: Protein biosynthesis > translation initiation > Pre-Initiation Complex (PIC) module (61); Protein biosynthesis > translation initiation > mRNA loading (23); Protein biosynthesis > translation initiation > eIF2A-eIF5B initiator tRNA carrier complex (3)

Protein biosynthesis > translation initiation > Pre-Initiation Complex (PIC) module (61):
LOC7462782, LOC7469590, LOC112323318, LOC18098628, LOC7487086, LOC7468126, LOC18097693, LOC7491918, LOC18100282, LOC7461951, LOC7473602, LOC7467059, LOC7459220, LOC7483968, LOC7471935, LOC7466322, LOC7481923, LOC18099419, LOC7488054, LOC18106562, LOC7467921, LOC7458275, LOC7471539, LOC7464626, LOC18097474,
LOC18107516, LOC7455765, LOC18094678, LOC7480102, LOC7494459, LOC18097660, LOC7458974, LOC7459900, LOC7453552, LOC7475041, LOC7493579, LOC18108950, LOC18097599, LOC7475407, LOC7465185, LOC7468539, LOC7486038, LOC18106979, LOC18104231, LOC7472445, LOC7486037, LOC18098889, LOC7468369, LOC112327014, LOC18095913,
LOC18107404, LOC7496901, LOC7485618, LOC7471451, LOC7490341, LOC7487011, LOC7484580, LOC7481705, LOC7459084, LOC7454418, LOC7458120

Protein biosynthesis > translation initiation > mRNA loading (23):
- LOC7470684 (eukaryotic initiation factor 4A-9)
- LOC18104862 (polyadenylate-binding protein 2)
- LOC7489665 (eukaryotic translation initiation factor NCBP)
- LOC7475418 (eukaryotic translation initiation factor)
- LOC7485255 (eukaryotic translation initiation factor)
- LOC7492048 (polyadenylate-binding protein 8)
- LOC7477080 (eukaryotic translation initiation factor 4B2)
- LOC7490046 (polyadenylate-binding protein 8)
- LOC7483809 (eukaryotic translation initiation factor 4G)
- LOC7471841 (eukaryotic translation initiation factor 4E-2)
- LOC7468694 (eukaryotic translation initiation factor)
- LOC7462869 (polyadenylate-binding protein 2)
- LOC112325060 (eukaryotic initiation factor 4A-15)
- LOC18094831 (eukaryotic initiation factor 4A-8)
- LOC7467793 (polyadenylate-binding protein 3)
- LOC7470588 (polyadenylate-binding protein 6-like)
- LOC18105106 (eukaryotic translation initiation factor 4G)
- LOC7465426 (eukaryotic translation initiation factor)
- LOC7494750 (eukaryotic translation initiation factor)
- LOC7480809 (eukaryotic initiation factor 4A-8)
- LOC7492495 (polyadenylate-binding protein 3)
- LOC7473205 (eukaryotic translation initiation factor 4B2)
- LOC7493385 (eukaryotic translation initiation factor)

Protein biosynthesis > translation initiation > eIF2A-eIF5B initiator tRNA carrier complex (3):
LOC7454021 LOC18104583 LOC18108587
